Glutamate metabolism in Halomonas anticariensis FP35 DSM 16096
Subsystem of EMBL GEMs Halomonas anticariensis FP35 DSM 16096, a genome-scale metabolic model of Halomonas anticariensis FP35 DSM 16096. It holds 7 reactions and 13 genes.
The model file names no subsystems; reactions are grouped by the subsystem or pathway that their identifiers have in BiGG, VMH, KEGG or MetaCyc, so a group may be only a fragment of its pathway.

reaction | equation | compartment | EC | gene rule | PMID
GLUNpp: Glutaminase | L-Glutamine + H2O → L-Glutamate + Ammonium | periplasm | 6.3.5.5 | WP_035567459.1 | -
GLNS: Glutamine synthetase | ATP + L-Glutamate + Ammonium → ADP + L-Glutamine + H+ + Phosphate | cytosol | 6.3.1.2 | WP_016414523.1 or WP_016417464.1 or WP_027947767.1 | -
GLUN: Glutaminase | L-Glutamine + H2O → L-Glutamate + Ammonium | cytosol | 6.3.5.5 | WP_016418374.1 or WP_027947928.1 | -
GLUDC: Glutamate Decarboxylase | L-Glutamate + H+ → 4-Aminobutanoate + CO2 | cytosol | 4.1.1.15 | WP_016416300.1 | -
GLUDxi: Glutamate dehydrogenase  NAD | L-Glutamate + H2O + NAD+ → 2-Oxoglutarate + H+ + NADH + Ammonium | cytosol | 1.4.1.4 | WP_016416448.1 or WP_016418214.1 | -
GLUDy: Glutamate dehydrogenase (NADP) | L-Glutamate + H2O + NADP+ ⇌ 2-Oxoglutarate + H+ + NADPH + Ammonium | cytosol | 1.4.1.4 | WP_016418214.1 | -
GLUSy: Glutamate synthase (NADPH) | 2-Oxoglutarate + L-Glutamine + H+ + NADPH → 2 L-Glutamate + NADP+ | cytosol | 1.4.1.13 | (WP_016415729.1 and WP_016415730.1) or (WP_016417291.1 and WP_016417292.1) | -

Genes: WP_016414523.1, WP_016417464.1, WP_027947767.1, WP_016416300.1, WP_016416448.1, WP_016418214.1, WP_016418374.1, WP_027947928.1, WP_035567459.1, WP_016415729.1, WP_016415730.1, WP_016417291.1, WP_016417292.1